# Lipid metabolism > lipid degradation > glycerol metabolism > glycerol-3-phosphatase

Organism: Erigeron canadensis
Source: MapMan bin assignment (PLAZA 5.0)

Genes assigned to this bin (1):
- ECA236G3152

Identifier: 5.7.4.1
Parent bin: Lipid metabolism > lipid degradation > glycerol metabolism
